Organism: Anthoceros agrestis
Source: MapMan bin assignment (PLAZA 5.0)

Genes assigned to this bin (1):
- AagrBONN_evm.TU.Sc2ySwM_344.3532

MapMan bin: DNA damage response > nucleotide excision repair (NER) > XPF-ERCC1 DNA repair endonuclease complex > endonuclease component XPF
Identifier: 14.6.4.1
Parent bin: DNA damage response > nucleotide excision repair (NER) > XPF-ERCC1 DNA repair endonuclease complex
